Pathway: Integrated stress response (ISR) signaling pathway - Massilia antarctica
KEGG pathway manc04156
Organism: Massilia antarctica (Prokaryotes > Bacteria > Betaproteobacteria > Massilia)
Projected from a reference pathway through KEGG orthologs, so not all of it need apply to this organism.
Class: Cellular Processes > Cell growth and death

[Genes]
  htpG (IV454_17935): molecular chaperone HtpG [K04079]
  IV454_17840: hypothetical protein [K03238]
  IV454_01190: tRNA-Met [K14230]
  IV454_02615: tRNA-Ile [K14230]
  IV454_02850: tRNA-Met [K14230]
  IV454_18220: tRNA-Met [K14230]
  dnaK (IV454_04675): molecular chaperone DnaK [K04043]
  dnaK (IV454_18565): molecular chaperone DnaK [K04043]
  dnaK (IV454_20555): molecular chaperone DnaK [K04043]
  groL (IV454_01735): chaperonin GroEL [K04077; EC 5.6.1.7]
  IV454_31035: gamma-glutamylcyclotransferase [K07232; EC 4.3.2.7]
